Glycolysis in Aquitalea palustris

Class: Carbohydrate degradation. Proteins placed by automatic annotation (unreviewed entries).

Sub-pathway: D-glyceraldehyde 3-phosphate and glycerone phosphate from D-glucose
Step 2 of 4: glucose-6-phosphate isomerase (EC 5.3.1.9). Genes: pgi (EAY64_09610, A0A454JIV5), pgi (EAY64_05075, A0A454JLG9)
  alpha-D-glucose 6-phosphate = beta-D-fructose 6-phosphate [RHEA:11816]
Step 3 of 4: diphosphate--fructose-6-phosphate 1-phosphotransferase (EC 2.7.1.90). Genes: pfp (EAY64_00865, A0A454JP16)
  beta-D-fructose 6-phosphate + diphosphate = beta-D-fructose 1,6-bisphosphate + phosphate + H(+) [RHEA:13613]
Step 4 of 4: fructose-bisphosphate aldolase (EC 4.1.2.13). Genes: EAY64_15945 (A0A454JFC0)
  beta-D-fructose 1,6-bisphosphate = D-glyceraldehyde 3-phosphate + dihydroxyacetone phosphate [RHEA:14729]

Sub-pathway: D-glyceraldehyde 3-phosphate from glycerone phosphate
Step 1 of 1: triose-phosphate isomerase (EC 5.3.1.1). Genes: tpiA (EAY64_18075, A0A454JDZ0)
  D-glyceraldehyde 3-phosphate = dihydroxyacetone phosphate [RHEA:18585]

Sub-pathway: pyruvate from D-glyceraldehyde 3-phosphate
Step 2 of 5: phosphoglycerate kinase (EC 2.7.2.3). Genes: pgk (EAY64_15955, A0A454JFC9)
  (2R)-3-phosphoglycerate + ATP = (2R)-3-phospho-glyceroyl phosphate + ADP [RHEA:14801]
Step 3 of 5: phosphoglycerate mutase (2,3-diphosphoglycerate-dependent) (EC 5.4.2.11); phosphoglycerate mutase (2,3-diphosphoglycerate-independent) (EC 5.4.2.12). Genes: gpmI (EAY64_11395, A0A454JHN0)
  (2R)-2-phosphoglycerate = (2R)-3-phosphoglycerate [RHEA:15901]
Step 4 of 5: phosphopyruvate hydratase (EC 4.2.1.11). Genes: eno (EAY64_13800, A0A454JGA2)
  (2R)-2-phosphoglycerate = phosphoenolpyruvate + H2O [RHEA:10164]
Step 5 of 5: pyruvate kinase (EC 2.7.1.40). Genes: pyk (EAY64_03460, A0A454JMD4)
  pyruvate + ATP = phosphoenolpyruvate + ADP + H(+) [RHEA:18157]
